Pathway: Inositol phosphate metabolism - Thermoproteus tenax
KEGG pathway ttn00562
Organism: Thermoproteus tenax (Prokaryotes > Archaea > Thermoproteota > Thermoproteus)
The steps and any description are KEGG's general ones. This genome's genes are matched to them by orthology.
Class: Metabolism > Carbohydrate metabolism

Reactions:
* 1D-myo-Inositol 3-phosphate => myo-Inositol. 1D-myo-Inositol 3-phosphate + H2O <=> myo-Inositol + Orthophosphate (R01187, EC 3.1.3.25). Catalysed by myo-inositol-1(or 4)-monophosphatase: fbpA_suhB (TTX_1717).
* Inositol 1-phosphate => myo-Inositol. Inositol 1-phosphate + H2O <=> myo-Inositol + Orthophosphate (R01185, EC 3.1.3.25). Catalysed by myo-inositol-1(or 4)-monophosphatase: fbpA_suhB.
* Glycerone phosphate => D-Glyceraldehyde 3-phosphate. D-Glyceraldehyde 3-phosphate <=> Glycerone phosphate (R01015, EC 5.3.1.1). Catalysed by triosephosphate isomerase (TIM): tpi (TTX_0494).
* myo-Inositol 4-phosphate => myo-Inositol. myo-Inositol 4-phosphate + H2O <=> myo-Inositol + Orthophosphate (R01186, EC 3.1.3.25). Catalysed by myo-inositol-1(or 4)-monophosphatase: fbpA_suhB.
* D-Glucose 6-phosphate <=> 1D-myo-Inositol 3-phosphate (R07324, EC 5.5.1.4). Catalysed by myo-inositol-1-phosphate synthase: ino1 (TTX_1543).
